XMP biosynthesis via de novo pathway in Streptomyces roseochromogenus subsp. oscitans DS 12.976

Class: Purine metabolism. Proteins placed by automatic annotation (unreviewed entries).

Sub-pathway: XMP from IMP
Step 1 of 1: IMP dehydrogenase (EC 1.1.1.205). Genes: guaB (M878_16735, V6KH89)
  IMP + NAD(+) + H2O = XMP + NADH + H(+) [RHEA:11708]
